Longevity regulating pathway - multiple species - Cardiocondyla obscurior
KEGG pathway cobs04213
Organism: Cardiocondyla obscurior (Eukaryotes > Animals > Insects > Hymenoptera)
Genes are placed on KEGG's reference pathway by orthology. The organism may not use every step.
Only part of this genome's gene assignments is listed here.
Class: Organismal Systems > Aging

Aging is a complex process of accumulation of molecular, cellular, and organ damage, leading to loss of function and increased vulnerability to disease and death. Despite the complexity of aging, recent work has shown that dietary restriction (DR) and genetic down-regulation of nutrient-sensing pathways, namely IIS (insulin/insulin-like growth factor signalling) and TOR (target-of- rapamycin) can substantially increase healthy life span of laboratory model organisms. These nutrient signaling pathways are conserved in various organisms. In worms, flies, and mammals, DR reduces signalling through IIS/TOR pathways, deactivating the PI3K/Akt/TOR intracellular signalling cascade and consequently activating the antiaging FOXO family transcription factor(s). In yeast, the effects of DR on life- span extension are associated with reduced activities of the TOR/Sch9 and Ras/PKA pathways and require the serine-threonine kinase Rim15 and transcription factors Gis1 and Msn2/4. These transcription factors (FOXO, DAF-16, Gis1, and Msn2/4) transactivate genes involved in resistance to oxidative stress, energy metabolism, DNA damage repair, glucose metabolism, autophagy and protection of proteins by chaperones.

[Interactions and regulation (reference wiring, genes placed by orthology)]
Chico activates Pi3k92e/Pi3k21b.
Pi3k92e/Pi3k21b activates Phosphatidylinositol-3,4,5-trisphosphate.
Phosphatidylinositol-3,4,5-trisphosphate activates Akt.
Akt activates Adcy2 group (Adcy2, Ac3, Adcy8, Ac13e, 139105155 [ADCY5]).
Akt inhibits Foxo by phosphorylation.
Akt activates Tor/Raptor/Pras40 by phosphorylation.
Akt indirectly activates Ampkalpha/Alc.
Adcy2 group activates 3',5'-Cyclic AMP.
3',5'-Cyclic AMP activates Pka-c1/139107016 [PKA].
Pka-c1/139107016 [PKA] inhibits Foxo by phosphorylation.
Foxo induces expression of Sod2, Cat and Atg5.
Ampkalpha/Alc inhibits Tor/Raptor/Pras40.
Ras85d activates Pi3k92e/Pi3k21b.
Akt activates Tor/Raptor by phosphorylation.
Foxo induces expression of Sod2/139108892 [SOD1] and Hsc70-4/139108696 [HSPA1_6_8].
Tor/Raptor inhibits Thor.
Thor induces expression of Sod2/139108892 [SOD1] and Hsc70-4/139108696 [HSPA1_6_8].
Sirt1 activates Foxo.
Ampkalpha/Alc inhibits Tor/Raptor.
Hdac1/139101960 [HDAC1_2] indirectly inhibits Sirt1.
Chico activates Pi3k92e.
Pi3k92e activates Phosphatidylinositol-3,4,5-trisphosphate.
139104683 [FOXA2] induces expression of Sod2 and Cat.
Ras85d activates Acxd.
Acxd activates 3',5'-Cyclic AMP.

[Genes]
Pi3k92e (139113320): phosphatidylinositol-4,5-bisphosphate 3-kinase catalytic subunit alpha/beta/delta [K00922; EC 2.7.1.153]
Acxd (139112238): adenylate cyclase [K01768; EC 4.6.1.1]
Pi3k21b (139103070): phosphoinositide-3-kinase regulatory subunit alpha/beta/delta [K02649]
139108696: heat shock 70kDa protein 1/6/8 [K03283]
Hsc70-4 (139113688): heat shock 70kDa protein 1/6/8 [K03283]
139105841: ATP-dependent Clp protease ATP-binding subunit ClpB [K03695]
Cat (139108528): catalase [K03781; EC 1.11.1.6]
Pka-c1 (139103076): protein kinase A [K04345; EC 2.7.11.11]
139107016: protein kinase A [K04345; EC 2.7.11.11]
Akt (139101205): RAC serine/threonine-protein kinase [K04456; EC 2.7.11.1]
Sod2 (139113770): superoxide dismutase, Fe-Mn family [K04564; EC 1.15.1.1]
139108892: superoxide dismutase [Cu-Zn] isoform X1 [K04565; EC 1.15.1.1]
139101960: histone deacetylase 1/2 [K06067; EC 3.5.1.98]
Hdac1 (139106223): histone deacetylase 1/2 [K06067; EC 3.5.1.98]
Ampkalpha (139104776): 5'-AMP-activated protein kinase, catalytic alpha subunit [K07198; EC 2.7.11.31]
Alc (139110969): 5'-AMP-activated protein kinase, regulatory beta subunit [K07199]
Tor (139103879): serine/threonine-protein kinase mTOR [K07203; EC 2.7.11.1]
Raptor (139113458): regulatory associated protein of mTOR [K07204]
Ras85d (139111770): GTPase KRas [K07827]
139104683: forkhead box protein A2, hepatocyte nuclear factor 3-beta [K08035]
Adcy2 (139109857): adenylate cyclase 2 [K08042; EC 4.6.1.1]
Ac3 (139103364): adenylate cyclase 3 [K08043; EC 4.6.1.1]
139105155: adenylate cyclase 5 [K08045; EC 4.6.1.1]
Adcy8 (139108652): adenylate cyclase 8 [K08048; EC 4.6.1.1]
Ac13e (139113842): adenylate cyclase 9 [K08049; EC 4.6.1.1]
Atg5 (139103027): autophagy-related protein 5 [K08339]
Foxo (139104078): forkhead box protein O3 [K09408]
Sirt1 (139103288): NAD-dependent protein deacetylase sirtuin 1 [K11411; EC 2.3.1.286]
Chico (139102186): insulin receptor substrate 1 [K16172]
Pras40 (139101859): proline-rich AKT1 substrate 1 [K16184]
Thor (139102952): eukaryotic translation initiation factor 4E binding protein 2 [K18644]
